MapMan bin: Lipid metabolism > lipid degradation > phospholipase activities > phospholipase A2 activities > phospholipase A2 (sPLA2)
Species: Sorghum bicolor
Database: MapMan bin assignment (PLAZA 5.0)
Identifier: 5.7.2.2.1
Parent bin: Lipid metabolism > lipid degradation > phospholipase activities > phospholipase A2 activities

Genes assigned to this bin (4):
LOC8057014, LOC8056264, LOC8054305, LOC8062928
